# ABC transporters - Thermococcus siculi
KEGG pathway tsl02010
Organism: Thermococcus siculi (Prokaryotes > Archaea > Methanobacteriota > Thermococcus)
Genes are placed on KEGG's reference pathway by orthology. The organism may not use every step.
Class: Environmental Information Processing > Membrane transport

The ATP-binding cassette (ABC) transporters form one of the largest known protein families, and are widespread in bacteria, archaea, and eukaryotes. They couple ATP hydrolysis to active transport of a wide variety of substrates such as ions, sugars, lipids, sterols, peptides, proteins, and drugs. The structure of a prokaryotic ABC transporter usually consists of three components; typically two integral membrane proteins each having six transmembrane segments, two peripheral proteins that bind and hydrolyze ATP, and a periplasmic (or lipoprotein) substrate-binding protein. Many of the genes for the three components form operons as in fact observed in many bacterial and archaeal genomes. On the other hand, in a typical eukaryotic ABC transporter, the membrane spanning protein and the ATP-binding protein are fused, forming a multi-domain protein with the membrane-spanning domain (MSD) and the nucleotide-binding domain (NBD).

Interactions and regulation (reference wiring, genes placed by orthology):
* Molybdate/Tungstate is linked to the complex of A3L11_01360 [wtpC] + A3L11_01355 [wtpB] + A3L11_01350 [wtpA] (relation type not given).
* Thiamine is linked to the complex of A3L11_04295 [thiQ] + A3L11_04300 [thiP] + A3L11_09830 [thiB] (relation type not given).
* Fe3+ is linked to the complex of A3L11_09945 [afuC] + A3L11_09940 [afuB] + A3L11_09935 [afuA] (relation type not given).
* Ciprofloxacin/Norfloxacin/Moxifloxacin is linked to the complex of A3L11_09095 [fluoroquinolone transport system ATP-binding protein] + A3L11_09090 [fluoroquinolone transport system permease protein] + A3L11_09085 [fluoroquinolone transport system permease protein] (relation type not given).
* Maltose/Maltodextrin is linked to A3L11_01260 [msmX]/A3L11_03350 [msmX] (relation type not given).
* Galactose oligosaccharide/Cyclomaltodextrin/Maltodextrin is linked to the complex of A3L11_01260 [msmX]/A3L11_03350 [msmX] + A3L11_03360 [ganQ] + A3L11_03365 [ganP] + A3L11_03370 [cycB] (relation type not given).
* Melibiose/Raffinose/Isomaltotriose is linked to A3L11_01260 [msmX]/A3L11_03350 [msmX] (relation type not given).
* Mannitol/D-Sorbitol is linked to A3L11_01260 [msmX]/A3L11_03350 [msmX] (relation type not given).
* Sucrose/Maltose/alpha,alpha-Trehalose is linked to A3L11_01260 [msmX]/A3L11_03350 [msmX] (relation type not given).
* Cellobiose is linked to A3L11_01260 [msmX]/A3L11_03350 [msmX] (relation type not given).
* alpha-1,5-L-Arabinobiose/alpha-1,5-L-Arabinotriose/alpha-1,5-L-Arabinotetraose is linked to A3L11_01260 [msmX]/A3L11_03350 [msmX] (relation type not given).
* Chitobiose is linked to A3L11_01260 [msmX]/A3L11_03350 [msmX] (relation type not given).
* D-Glucose/D-Mannose is linked to A3L11_01260 [msmX]/A3L11_03350 [msmX] (relation type not given).
* Adenosine/Inosine/Uridine is linked to the complex of A3L11_07685 [bmpA] + A3L11_07700 [nupC] + A3L11_07690 [nupA] + A3L11_07695 [nupB] (relation type not given).
* Biotin is linked to A3L11_09885 [bioY] (relation type not given).
* Biotin is linked to the complex of A3L11_09895 [ecfT] + A3L11_06450 [ecfA1] + A3L11_09885 [bioY] + A3L11_09890 [ecfA2] (relation type not given).

Genes:
* A3L11_01350: molybdate ABC transporter substrate-binding protein [K15495]
* A3L11_01355: molybdenum ABC transporter permease [K15496]
* A3L11_01360: molybdenum ABC transporter ATP-binding protein [K15497; EC 7.3.2.5, 7.3.2.6]
* A3L11_09935: ABC transporter substrate-binding protein [K02012]
* A3L11_09940: iron ABC transporter permease [K02011]
* A3L11_09945: spermidine/putrescine ABC transporter ATP-binding protein [K02010; EC 7.2.2.7]
* A3L11_09830: ABC transporter substrate-binding protein [K02064]
* A3L11_04300: ABC transporter [K02063]
* A3L11_04295: ABC transporter ATP-binding protein [K02062; EC 7.6.2.15]
* A3L11_01260: sugar ABC transporter ATP-binding protein [K10112; EC 7.5.2.-]
* A3L11_03350: glycerol-3-phosphate ABC transporter ATP-binding protein [K10112; EC 7.5.2.-]
* A3L11_03370: maltotriose-binding protein [K15770]
* A3L11_03365: sugar transporter [K15771]
* A3L11_03360: sugar transporter [K15772]
* A3L11_07685: sugar-binding protein [K07335]
* A3L11_07695: ribose ABC transporter permease [K23535]
* A3L11_07700: ABC transporter permease [K23536]
* A3L11_07690: ABC transporter ATP-binding protein [K23537]
* A3L11_09885: biotin transporter BioY [K03523]
* A3L11_09895: cobalt ABC transporter permease [K16785]
* A3L11_06450: energy-coupling factor ABC transporter ATP-binding protein [K16786; EC 7.-.-.-]
* A3L11_09890: ABC transporter ATP-binding protein [K16787; EC 7.-.-.-]
* A3L11_09085: permease [K16905]
* A3L11_09090: hypothetical protein [K16906]
* A3L11_09095: ATP-binding protein [K16907; EC 7.6.2.-]

Compounds on the reference map, across all species:
Orthophosphate; L-Glutamate; D-Glucose; Heme; Manganese; Glycine; Zinc cation; L-Alanine; L-Lysine; L-Aspartate; Glutathione; Sulfate; L-Arginine; L-Glutamine; L-Serine; Copper; L-Ornithine; L-Phenylalanine; Urea; Nitrite; Sucrose; sn-Glycerol 3-phosphate; D-Fructose; Oligopeptide; Dipeptide; Choline; Glycerol; Biotin; D-Ribose; L-Leucine; Putrescine; L-Histidine; myo-Inositol; N-Acetyl-D-glucosamine; L-Proline; L-Amino acid; D-Mannose; Cobalt ion; D-Xylose; L-Valine; Cellobiose; L-Threonine; Maltose; Adenosine; Lactose; Nitrate; Taurine; Riboflavin; L-Arabinose; HCO3-; Nickel; Inosine; Uridine; Spermidine; Thiosulfate; Deoxyguanosine; D-Galacturonate; Lipopolysaccharide; Thiamine; Xylitol; Guanosine; Mannitol; L-Isoleucine; 5-Aminolevulinate; Pectate; Cytidine; Carnitine; L-Cystine; Raffinose; Erythritol; Deoxyuridine; Deoxyadenosine; Betaine; D-Sorbitol; D-Methionine; Phospholipid; Deoxycytidine; Choline sulfate; Cyclomaltodextrin; alpha,alpha-Trehalose; Orthophosphoric monoester; Hydroxyproline; Inositol 1-phosphate; 4-Trimethylammoniobutanoate; 4-Amino-5-hydroxymethyl-2-methylpyrimidine; Sodium cation; Cyanate; D-Allose; Phthalate; Xylobiose; Bacitracin; Chitobiose; Nopaline; D-Rhamnose; Xanthosine; Lipoprotein; Maltotriose; Maltodextrin; Oleandomycin; Isomaltotriose; Digalacturonate; 2-Aminoethylphosphonate; Galactose oligosaccharide; Methyl beta-D-galactoside; (E)-4-(Trimethylammonio)but-2-enoate; Octopine; Ciprofloxacin; Melibiose; Deoxyinosine; Vitamin B12; Fe(III)hydroxamate; Fe(III)dicitrate; Fe-enterobactin; Molybdate; Norfloxacin; Capsular polysaccharide; Lipo-oligosaccharide; Teichoic acid; Hemine; Sparfloxacin; Moxifloxacin; Polymyxin B; Colistin sulfate; Fe2+; Fe3+; Alkanesulfonate; Coelichelin; AI-2; Mannopine; Nickel(2+); N-Formyl-4-amino-5-aminomethyl-2-methylpyrimidine; alpha-1,5-L-Arabinobiose; alpha-1,5-L-Arabinotriose; alpha-1,5-L-Arabinotetraose; Aldotetraouronic acid; Tungstate; D-Galactofuranose; S-Methyl-L-cysteine; Maltotetraose
